Molybdopterin biosynthesis in Saccharopolyspora hirsuta

Class: Cofactor biosynthesis. Proteins placed by automatic annotation (unreviewed entries).

Member: molybdopterin molybdotransferase (EC 2.10.1.1). Genes: F1721_24615 (A0A5M7BIT5), F1721_22910 (A0A5M7BTZ2), F1721_03630 (A0A5M7C922)
  adenylyl-molybdopterin + molybdate = Mo-molybdopterin + AMP + H(+) [RHEA:35047]
Member: GTP 3',8-cyclase (EC 4.1.99.22). Genes: moaA (F1721_24390, A0A5M7BKM5)
  GTP + AH2 + S-adenosyl-L-methionine = (8S)-3',8-cyclo-7,8-dihydroguanosine 5'-triphosphate + 5'-deoxyadenosine + L-methionine + A + H(+) [RHEA:49576]
Member: cyclic pyranopterin monophosphate synthase (EC 4.6.1.17). Genes: moaC (F1721_24420, A0A5M7BSX4)
  (8S)-3',8-cyclo-7,8-dihydroguanosine 5'-triphosphate = cyclic pyranopterin phosphate + diphosphate [RHEA:49580]
Other members. Genes: F1721_24415 (A0A5M7BQI3)
